Lysine biosynthesis in Vibrio splendidus
Subsystem of Vibrio_splendidus_S51_bc46__testmultiplegenomes_RAST_fbamodel_SEED_model (TheMEMOLab/SalmonMicrobialGenomeAtlas_SMGA), a genome-scale metabolic model of Vibrio splendidus. It holds 12 reactions and 8 genes.
The model file names no subsystems; reactions are grouped by the subsystem or pathway that their identifiers have in BiGG, VMH, KEGG or MetaCyc, so a group may be only a fragment of its pathway.

1. rxn03012, EC 3.5.99.-
   L-2-Amino-6-oxopimelate -> H2O + H+ + tetrahydrodipicolinate  (cytosol_0)
   Genes: unknown gene

2. Succinyl CoA 2 3 4 5 tetrahydropyridine 2 6 dicarboxylate N succinyltransferase, EC 2.3.1.117
   H2O + Succinyl-CoA + tetrahydrodipicolinate -> CoA + N-Succinyl-L-2-amino-6-oxopimelate  (cytosol_0)
   Genes: Vibrio_splendidus_S51_bc46__testmultiplegenomes.RAST.CDS.674

3. N Succinyl L 2 6 diaminoheptanedioate 2 oxoglutarate amino transferase, EC 2.6.1.17
   L-Glutamate + N-Succinyl-L-2-amino-6-oxopimelate -> N-Succinyl-L-2,6-diaminopimelate + 2-Oxoglutarate  (cytosol_0)
   Genes: unknown gene

4. N-Succinyl-LL-2,6-diaminoheptanedioate amidohydrolase, EC 3.5.1.18
   H2O + N-Succinyl-L-2,6-diaminopimelate <-> Succinate + LL-2,6-Diaminopimelate  (cytosol_0)
   Genes: Vibrio_splendidus_S51_bc46__testmultiplegenomes.RAST.CDS.2376

5. LL-2,6-Diaminoheptanedioate 2-epimerase, EC 5.1.1.7
   LL-2,6-Diaminopimelate <-> meso-2,6-Diaminopimelate  (cytosol_0)
   Genes: Vibrio_splendidus_S51_bc46__testmultiplegenomes.RAST.CDS.3074

6. UDP N acetylmuramoyl L alanyl D glutamate L meso 2 6 diaminoheptanedioate gamma ligase ADP forming, EC 6.3.2.13
   ATP + meso-2,6-Diaminopimelate + UDP-N-acetylmuramoyl-L-alanyl-D-glutamate -> ADP + Phosphate + H+ + UDP-N-acetylmuramoyl-L-alanyl-D-gamma-glutamyl-meso-2-6-diaminopimelate  (cytosol_0)
   Genes: Vibrio_splendidus_S51_bc46__testmultiplegenomes.RAST.CDS.466

7. UDP N acetylmuramoyl L alanyl D glutamyl meso 2 6 diaminoheptanedioate D alanyl D alanine ligaseADP forming, EC 6.3.2.10, 6.3.2.15
   ATP + Ala-Ala + UDP-N-acetylmuramoyl-L-alanyl-D-gamma-glutamyl-meso-2-6-diaminopimelate -> ADP + Phosphate + H+ + UDP-N-acetylmuramoyl-L-alanyl-D-glutamyl-6-carboxy-L-lysyl-D-alanyl- D-alanine  (cytosol_0)
   Genes: Vibrio_splendidus_S51_bc46__testmultiplegenomes.RAST.CDS.467

8. meso 2 6 diaminoheptanedioate carboxy lyase L lysine forming, EC 4.1.1.20
   H+ + meso-2,6-Diaminopimelate -> CO2 + L-Lysine  (cytosol_0)
   Genes: Vibrio_splendidus_S51_bc46__testmultiplegenomes.RAST.CDS.3075

9. 2,3,4,5-Tetrahydrodipicolinate:NADP+ oxidoreductase, EC 1.3.1.26
   NADP + tetrahydrodipicolinate <-> NADPH + H+ + Dihydrodipicolinate  (cytosol_0)
   Genes: Vibrio_splendidus_S51_bc46__testmultiplegenomes.RAST.CDS.480

10. 2,3,4,5-tetrahydrodipicolinate:NADP+ 4-oxidoreductase
   H2O + NADP + tetrahydrodipicolinate <-> NADPH + H+ + (2S,4S)-4-Hydroxy-2,3,4,5-tetrahydrodipicolinate  (cytosol_0)
   Genes: Vibrio_splendidus_S51_bc46__testmultiplegenomes.RAST.CDS.480

11. L-aspartate-4-semialdehyde hydro-lyase [adding pyruvate and cyclizing; (2S,4S)-4-hydroxy-2,3,4,5-tetrahydrodipicolinate-forming], EC 4.3.3.7
   Pyruvate + L-Aspartate4-semialdehyde <-> H2O + H+ + (2S,4S)-4-Hydroxy-2,3,4,5-tetrahydrodipicolinate  (cytosol_0)
   Genes: Vibrio_splendidus_S51_bc46__testmultiplegenomes.RAST.CDS.2380

12. 2,3,4,5-tetrahydrodipicolinate:NAD+ 4-oxidoreductase, EC 1.17.1.8
   H2O + NAD + tetrahydrodipicolinate <-> NADH + H+ + (2S,4S)-4-Hydroxy-2,3,4,5-tetrahydrodipicolinate  (cytosol_0)
   Genes: Vibrio_splendidus_S51_bc46__testmultiplegenomes.RAST.CDS.480

Genes: Vibrio_splendidus_S51_bc46__testmultiplegenomes.RAST.CDS.3074, Vibrio_splendidus_S51_bc46__testmultiplegenomes.RAST.CDS.466, Vibrio_splendidus_S51_bc46__testmultiplegenomes.RAST.CDS.3075, Vibrio_splendidus_S51_bc46__testmultiplegenomes.RAST.CDS.467, Vibrio_splendidus_S51_bc46__testmultiplegenomes.RAST.CDS.674, Vibrio_splendidus_S51_bc46__testmultiplegenomes.RAST.CDS.480, Vibrio_splendidus_S51_bc46__testmultiplegenomes.RAST.CDS.2376, Vibrio_splendidus_S51_bc46__testmultiplegenomes.RAST.CDS.2380